Organism: Lactonifactor longoviformis DSM 17459. Proteins placed by automatic annotation (unreviewed entries).

Member: galactokinase (EC 2.7.1.6). Genes: galK (SAMN02745158_02494, A0A1M4YST8)
  alpha-D-galactose + ATP = alpha-D-galactose 1-phosphate + ADP + H(+) [RHEA:13553]
Member: UDP-glucose--hexose-1-phosphate uridylyltransferase (EC 2.7.7.12). Genes: galT (SAMN02745158_02493, A0A1M4YSW7)
  alpha-D-galactose 1-phosphate + UDP-alpha-D-glucose = alpha-D-glucose 1-phosphate + UDP-alpha-D-galactose [RHEA:13989]
Member: UDP-glucose 4-epimerase (EC 5.1.3.2). Genes: SAMN02745158_03499 (A0A1M5B5W4)
  UDP-alpha-D-glucose = UDP-alpha-D-galactose [RHEA:22168]

Pathway: galactose metabolism (carbohydrate metabolism) in Lactonifactor longoviformis DSM 17459.
